Thymidylate biosynthesis in Thermodesulfatator indicus DSM 15286

Genome GCF_000217795.1 (Thermodesulfobacteriota); 4 of 7 orthologous groups present.

- NrdD, Anaerobic ribonucleoside-triphosphate reductase (COG1328; EC 1.1.98.6): THEIN_RS00625 (WP_013906756.1, 690 aa)
  a ribonucleoside 5'-triphosphate + formate + H(+) = a 2'-deoxyribonucleoside 5'-triphosphate + CO2 + H2O
- Dut, dUTP pyrophosphatase (dUTPase) (COG0756; EC 3.6.1.23): THEIN_RS06070 (WP_013907801.1, 147 aa)
  dUTP + H2O = dUMP + diphosphate + H(+)
- ThyX, Thymidylate synthase, FAD-dependent (COG1351; EC 2.1.1.148): THEIN_RS06065 (WP_013907800.1, 331 aa)
  dUMP + (6R)-5,10-methylene-5,6,7,8-tetrahydrofolate + NADPH + H(+) = dTMP + (6S)-5,6,7,8-tetrahydrofolate + NADP(+)
- Tmk, Thymidylate kinase (COG0125; EC 2.7.4.9): THEIN_RS11575 (WP_013907683.1, 380 aa)
  dTMP + ATP = dTDP + ADP
Not found in this genome: Dcd (COG0717), Dut2 (COG4508), ThyA (COG0207)
